Selenocompound metabolism in Oscillibacter sp. CAG:241 & CIM:MAG 164 1 (metagenomic species pangenome msp_0352)
Subsystem of Gut microbiome atlas model msp_0352, a genome-scale metabolic model of Oscillibacter sp. CAG:241 & CIM:MAG 164 1 (metagenomic species pangenome msp_0352). It holds 6 reactions.
The model file names no subsystems; reactions are grouped by the subsystem or pathway that their identifiers have in BiGG, VMH, KEGG or MetaCyc, so a group may be only a fragment of its pathway.

1. Selenomethionine methanethiol-lyase (deaminating) (rxn03263), EC 4.4.1.11
   H2O + Selenomethionine ⇌ NH3 + 2-Oxobutyrate + Methaneselenol  (cytosol)

2. O-Succinyl-L-homoserine succinate-lyase (adding cysteine) (rxn03383), EC 2.5.1.48
   Selenocysteine + O-Succinylhomoserine ⇌ Succinate + H+ + Selenocystathionine  (cytosol)

3. Selenocystathionine L-homocysteine-lyase (deaminating) (rxn03379), EC 4.4.1.8
   H2O + Selenocystathionine → NH3 + Pyruvate + Selenohomocysteine  (cytosol)

4. O-Phosphorylhomoserine succinate-lyase (adding cysteine) (rxn06820), EC 2.5.1.48
   Selenocysteine + O-Phosphorylhomoserine ⇌ Phosphate + H+ + Selenocystathionine  (cytosol)

5. Hydrogen selenide:NADP+ oxidoreductase (rxn11571), EC 1.8.1.-
   3 NADPH + 3 H+ + Selenite → 3 H2O + 3 NADP + Selenide  (cytosol)

6. ATP:selenide, water phosphotransferase (rxn02569), EC 2.7.9.3
   H2O + ATP + Selenide ⇌ Phosphate + AMP + 2 H+ + Selenophosphate  (cytosol)